Organism: Enterococcus termitis. Proteins placed by automatic annotation (unreviewed entries).

Sub-pathway: L-threonine from L-aspartate
Step 1 of 5: aspartate kinase (EC 2.7.2.4). Genes: BCR25_11485 (A0A1E5G9C4)
  L-aspartate + ATP = 4-phospho-L-aspartate + ADP [RHEA:23776]
Step 2 of 5: aspartate-semialdehyde dehydrogenase (EC 1.2.1.11). Genes: asd (BCR25_02295, A0A1E5H6S2)
  L-aspartate 4-semialdehyde + phosphate + NADP(+) = 4-phospho-L-aspartate + NADPH + H(+) [RHEA:24284]
Step 3 of 5: homoserine dehydrogenase (EC 1.1.1.3). Genes: BCR25_11990 (A0A1E5G7H4)
  L-homoserine + NADP(+) = L-aspartate 4-semialdehyde + NADPH + H(+) [RHEA:15761]
Step 4 of 5: homoserine kinase (EC 2.7.1.39). Genes: thrB (BCR25_12000, A0A1E5G7H9)
  L-homoserine + ATP = O-phospho-L-homoserine + ADP + H(+) [RHEA:13985]
Step 5 of 5: threonine synthase (EC 4.2.3.1). Genes: BCR25_11995 (A0A1E5G7J7)
  O-phospho-L-homoserine + H2O = L-threonine + phosphate [RHEA:10840]

Pathway: L-threonine biosynthesis (amino-acid biosynthesis) in Enterococcus termitis.
